Adenosylcobalamin biosynthesis in Flavobacterium omnivorum

Class: Cofactor biosynthesis. Proteins placed by automatic annotation (unreviewed entries).

Sub-pathway: adenosylcobalamin from cob(II)yrinate a,c-diamide
Step 2 of 7: corrinoid adenosyltransferase (EC 2.5.1.17). Genes: SAMN04488062_10273 (A0A1G7WXG9)
  2 cob(II)alamin + reduced [electron-transfer flavoprotein] + 2 ATP = 2 adenosylcob(III)alamin + 2 triphosphate + oxidized [electron-transfer flavoprotein] + 3 H(+) [RHEA:28671]
  2 cob(II)yrinate a,c diamide + reduced [electron-transfer flavoprotein] + 2 ATP = 2 adenosylcob(III)yrinate a,c-diamide + 2 triphosphate + oxidized [electron-transfer flavoprotein] + 3 H(+) [RHEA:11528]
